Glyoxylate cycle in Vreelandella nanhaiensis

Class: Carbohydrate metabolism. Proteins placed by automatic annotation (unreviewed entries).

Sub-pathway: (S)-malate from isocitrate
Step 2 of 2: malate synthase (EC 2.3.3.9). Genes: glcB (ELY38_11625, A0A3S0W8K6)
  glyoxylate + acetyl-CoA + H2O = (S)-malate + CoA + H(+) [RHEA:18181]
